# Sesquiterpenoid and triterpenoid biosynthesis - Rhodopirellula baltica
KEGG pathway rba00909
Organism: Rhodopirellula baltica (Prokaryotes > Bacteria > Planctomycetota > Rhodopirellula)
The steps and any description are KEGG's general ones. This genome's genes are matched to them by orthology.
Class: Metabolism > Metabolism of terpenoids and polyketides

Sesquiterpenoids (C15 terpenoids) are a group of terpenoids consisting of three isoprene units. They are derive from farnesyl diphosphate (FPP) and can be cyclized to produce various skeletal structures. Sesquiterpenoid biosynthesis begins with the loss of diphosphate from FPP under the action of sesquiterpene synthesis enzymes, generating an allylic cation that is highly susceptible to intramolecular attacks. Cyclization of the farnesyl cation may take place onto either of the remaining double bonds with the result that 6-, 10-, or 11-membered rings may be formed. Many sesquiterpenoids have been isolated from plants, fungi, marine organisms, and Streptomyces species. This map shows a few examples of acyclic and cyclic sesquiterpenoids.

Reactions
- Squalene <=> Diploptene (R07322, EC 5.4.99.17). Catalysed by squalene-hopene/tetraprenyl-beta-curcumene cyclase: shc (RB5934), RB2998, RB2901.
- Squalene => Diplopterol. Squalene + H2O <=> Diplopterol (R07323, EC 4.2.1.129). Catalysed by squalene-hopene/tetraprenyl-beta-curcumene cyclase: shc, RB2998, RB2901.
